Riboflavin biosynthesis in Gordonia desulfuricans

Class: Cofactor biosynthesis. Proteins placed by automatic annotation (unreviewed entries).

Sub-pathway: 2-hydroxy-3-oxobutyl phosphate from D-ribulose 5-phosphate
Step 1 of 1: 3,4-dihydroxy-2-butanone-4-phosphate synthase (EC 4.1.99.12); GTP cyclohydrolase II (EC 3.5.4.25). Genes: ribBA (GYA93_13610, A0A7K3LSU6), ribB (GYA93_18975, A0A7K3LTT8)
  D-ribulose 5-phosphate = (2S)-2-hydroxy-3-oxobutyl phosphate + formate + H(+) [RHEA:18457]
  GTP + 4 H2O = 2,5-diamino-6-hydroxy-4-(5-phosphoribosylamino)-pyrimidine + formate + 2 phosphate + 3 H(+) [RHEA:23704]

Sub-pathway: 5-amino-6-(D-ribitylamino)uracil from GTP
Step 2 of 4: diaminohydroxyphosphoribosylaminopyrimidine deaminase (EC 3.5.4.26); 5-amino-6-(5-phosphoribosylamino)uracil reductase (EC 1.1.1.193). Genes: ribD (GYA93_13625, A0A7K3LQY2)
  2,5-diamino-6-hydroxy-4-(5-phosphoribosylamino)-pyrimidine + H2O + H(+) = 5-amino-6-(5-phospho-D-ribosylamino)uracil + NH4(+) [RHEA:21868]
  5-amino-6-(5-phospho-D-ribitylamino)uracil + NADP(+) = 5-amino-6-(5-phospho-D-ribosylamino)uracil + NADPH + H(+) [RHEA:17845]

Sub-pathway: riboflavin from 2-hydroxy-3-oxobutyl phosphate and 5-amino-6-(D-ribitylamino)uracil
Step 1 of 2: 6,7-dimethyl-8-ribityllumazine synthase (EC 2.5.1.78). Genes: ribH (GYA93_13605, A0A7K3LR01)
  (2S)-2-hydroxy-3-oxobutyl phosphate + 5-amino-6-(D-ribitylamino)uracil = 6,7-dimethyl-8-(1-D-ribityl)lumazine + phosphate + 2 H2O + H(+) [RHEA:26152]

Not placed at a step:
Other members. Genes: GYA93_05425 (A0A7K3LLI6)
